Organism: Enterococcus faecium DO. Proteins placed by automatic annotation (unreviewed entries).

Member: dTDP-4-dehydrorhamnose 3,5-epimerase (EC 5.1.3.13). Genes: rfbC (HMPREF0351_10896, Q3Y2R8)
  dTDP-4-dehydro-6-deoxy-alpha-D-glucose = dTDP-4-dehydro-beta-L-rhamnose [RHEA:16969]
Other members. Genes: rfbD (HMPREF0351_10899, Q3Y2S1)

Pathway: dTDP-L-rhamnose biosynthesis (carbohydrate biosynthesis) in Enterococcus faecium DO.
